Nicotinate and nicotinamide metabolism - Snodgrassella alvi
KEGG pathway salv00760
Organism: Snodgrassella alvi (Prokaryotes > Bacteria > Betaproteobacteria > Snodgrassella)
Genes are placed on KEGG's reference pathway by orthology. The organism may not use every step.
Only part of this genome's gene assignments is listed here.
Class: Metabolism > Metabolism of cofactors and vitamins

NAD biosynthesis, aspartate => quinolinate => NAD (module M00115, complete in this genome):
Step 1: L-Aspartate => Iminoaspartate. L-Aspartate + Oxygen <=> Iminoaspartate + Hydrogen peroxide (R00481, EC 1.4.3.16). Catalysed by L-aspartate oxidase: SALWKB2_0976.
Step 2: Iminoaspartate => Quinolinate. Quinolinate + 2 H2O + Orthophosphate <=> Iminoaspartate + Glycerone phosphate (R04292, EC 2.5.1.72). Catalysed by quinolinate synthase: SALWKB2_0977.
Step 3: Quinolinate => Nicotinate D-ribonucleotide. Nicotinate D-ribonucleotide + Diphosphate + CO2 <=> Quinolinate + 5-Phospho-alpha-D-ribose 1-diphosphate (R03348, EC 2.4.2.19). Catalysed by nicotinate-nucleotide pyrophosphorylase (carboxylating): SALWKB2_0979.
Step 4: Nicotinate D-ribonucleotide <=> Deamino-NAD+. ATP + Nicotinate D-ribonucleotide <=> Diphosphate + Deamino-NAD+ (R03005, EC 2.7.7.18). Catalysed by nicotinate-nucleotide adenylyltransferase: SALWKB2_2138.
Step 5: Deamino-NAD+ => NAD+. ATP + Deamino-NAD+ + Ammonia <=> AMP + Diphosphate + NAD+ (R00189, EC 6.3.1.5). Catalysed by NAD+ synthase: SALWKB2_1338.

Further reactions:
* Succinate semialdehyde => Succinate. Succinate semialdehyde + NAD+ + H2O <=> Succinate + NADH + H+ (R00713, EC 1.2.1.16, 1.2.1.24). Catalysed by succinate-semialdehyde dehydrogenase / glutarate-semialdehyde dehydrogenase: Succinate-semialdehyde (SALWKB2_0660), SALWKB2_0719, Succinate-semialdehyde (SALWKB2_1973); succinate-semialdehyde dehydrogenase: Succinate-semialdehyde (SALWKB2_1156).
* Succinate semialdehyde => Succinate. Succinate semialdehyde + NADP+ + H2O <=> Succinate + NADPH + H+ (R00714, EC 1.2.1.16, 1.2.1.79). Catalysed by succinate-semialdehyde dehydrogenase / glutarate-semialdehyde dehydrogenase: Succinate-semialdehyde, SALWKB2_0719; succinate-semialdehyde dehydrogenase: Succinate-semialdehyde.
* Nicotinate D-ribonucleotide <=> Nicotinate. Nicotinate D-ribonucleotide + Diphosphate + ADP + Orthophosphate <=> Nicotinate + 5-Phospho-alpha-D-ribose 1-diphosphate + ATP + H2O + H+ (R01724, EC 6.3.4.21). Catalysed by nicotinate phosphoribosyltransferase: SALWKB2_1288.
* Nicotinate D-ribonucleotide => Nicotinate D-ribonucleoside. Nicotinate D-ribonucleotide + H2O <=> Nicotinate D-ribonucleoside + Orthophosphate (R03346, EC 3.1.3.5). Catalysed by 5'-nucleotidase: SALWKB2_2267; 5'/3'-nucleotidase: SALWKB2_0637.
* Nicotinamide D-ribonucleotide <=> NAD+. ATP + Nicotinamide D-ribonucleotide <=> Diphosphate + NAD+ (R00137, EC 2.7.7.18). Catalysed by nicotinate-nucleotide adenylyltransferase: SALWKB2_2138.
* NAD+ => NADP+. ATP + NAD+ <=> ADP + NADP+ (R00104, EC 2.7.1.23). Catalysed by NAD+ kinase: SALWKB2_0601.
* NAD+ => Nicotinamide. NAD+ + Histone N6-acetyl-L-lysine + H2O <=> Nicotinamide + Histone-L-lysine + O-Acetyl-ADP-ribose + H+ (R10633, EC 2.3.1.286). Catalysed by NAD-dependent protein deacetylase/lipoamidase: SALWKB2_1453.
* NAD+ => Nicotinamide. NAD+ + Protein N6-acetyl-L-lysine + H2O <=> Nicotinamide + Protein lysine + O-Acetyl-ADP-ribose + H+ (R10634, EC 2.3.1.286). Catalysed by NAD-dependent protein deacetylase/lipoamidase: SALWKB2_1453.
* NAD+ <=> NADP+. NADPH + NAD+ + H+ <=> NADP+ + NADH + H+ (R13176, EC 7.1.1.1). Catalysed by proton-translocating NAD(P)+ transhydrogenase subunit alpha: SALWKB2_1608; proton-translocating NAD(P)+ transhydrogenase subunit beta: SALWKB2_1607.
* Nicotinamide D-ribonucleotide => Nicotinate D-ribonucleotide. Nicotinamide D-ribonucleotide + H2O <=> Nicotinate D-ribonucleotide + Ammonia (R02322, EC 3.5.1.42). Catalysed by nicotinamide-nucleotide amidase: SALWKB2_2174.
* Nicotinamide D-ribonucleotide => Nicotinamide-beta-riboside. Nicotinamide D-ribonucleotide + H2O <=> Nicotinamide-beta-riboside + Orthophosphate (R02323, EC 3.1.3.5). Catalysed by 5'-nucleotidase: SALWKB2_2267; 5'/3'-nucleotidase: SALWKB2_0637.

Modules complete in this genome:
* NAD biosynthesis, aspartate => quinolinate => NAD (M00115)
